Glycerol degradation via glycerol kinase pathway in gamma proteobacterium HTCC2207

Class: Polyol metabolism. Proteins placed by automatic annotation (unreviewed entries).

Sub-pathway: sn-glycerol 3-phosphate from glycerol
Step 1 of 1: glycerol kinase (EC 2.7.1.30). Genes: glpK (GB2207_05152, Q1YRQ6)
  glycerol + ATP = sn-glycerol 3-phosphate + ADP + H(+) [RHEA:21644]
